# MLOC_68185 targets

Organism: Hordeum vulgare
Source: PlantRegMap
Method: promoter motif matches that lie in conserved elements or pass the FunTFBS conservation filter

Targets with a functional binding site (FunTFBS) (6):
MLOC_55528, MLOC_56313, MLOC_68556, MLOC_69546, MLOC_72735, MLOC_75215

Targets with a motif in a conserved element (20):
MLOC_55808, MLOC_74122, MLOC_72898, MLOC_67736, MLOC_66083, MLOC_9163, MLOC_6072, MLOC_18469, EPlHVUG00000010036, MLOC_51239, MLOC_80433, MLOC_6647, MLOC_61089, MLOC_140, MLOC_55252, MLOC_2453, MLOC_81795, MLOC_24269, MLOC_72589, MLOC_54246
